A KEGG organism pathway
Organism: Achromobacter pestifer (Prokaryotes > Bacteria > Betaproteobacteria > Achromobacter)
Genes are placed on KEGG's reference pathway by orthology. The organism may not use every step.

Reaction sequence 1
(1) 5-Phospho-alpha-D-ribose 1-diphosphate <=> 1-(5-Phospho-D-ribosyl)-ATP. 1-(5-Phospho-D-ribosyl)-ATP + Diphosphate <=> ATP + 5-Phospho-alpha-D-ribose 1-diphosphate (R01071, EC 2.4.2.17). Catalysed by ATP phosphoribosyltransferase: FOC84_11845; ATP phosphoribosyltransferase regulatory subunit: FOC84_02010.
(2) 1-(5-Phospho-D-ribosyl)-ATP => Phosphoribosyl-AMP. 1-(5-Phospho-D-ribosyl)-ATP + H2O <=> Phosphoribosyl-AMP + Diphosphate (R04035, EC 3.6.1.31). Catalysed by phosphoribosyl-ATP pyrophosphohydrolase: FOC84_11885.
(3) Phosphoribosyl-AMP => 5-(5-Phospho-D-ribosylaminoformimino)-1-(5-phosphoribosyl)-imidazole-4-carboxamide. Phosphoribosyl-AMP + H2O <=> 5-(5-Phospho-D-ribosylaminoformimino)-1-(5-phosphoribosyl)-imidazole-4-carboxamide (R04037, EC 3.5.4.19). Catalysed by phosphoribosyl-AMP cyclohydrolase: hisI (FOC84_11880).
(4) 5-(5-Phospho-D-ribosylaminoformimino)-1-(5-phosphoribosyl)-imidazole-4-carboxamide <=> N-(5'-Phospho-D-1'-ribulosylformimino)-5-amino-1-(5''-phospho-D-ribosyl)-4-imidazolecarboxamide (R04640, EC 5.3.1.16). Catalysed by phosphoribosylformimino-5-aminoimidazole carboxamide ribotide isomerase: hisA (FOC84_11870).
(5) N-(5'-Phospho-D-1'-ribulosylformimino)-5-amino-1-(5''-phospho-D-ribosyl)-4-imidazolecarboxamide => D-erythro-1-(Imidazol-4-yl)glycerol 3-phosphate. N-(5'-Phospho-D-1'-ribulosylformimino)-5-amino-1-(5''-phospho-D-ribosyl)-4-imidazolecarboxamide + L-Glutamine <=> D-erythro-1-(Imidazol-4-yl)glycerol 3-phosphate + 1-(5'-Phosphoribosyl)-5-amino-4-imidazolecarboxamide + L-Glutamate (R04558, EC 4.3.2.10). Catalysed by imidazole glycerol-phosphate synthase subunit HisF: hisF (FOC84_11875); imidazole glycerol-phosphate synthase subunit HisH: hisH (FOC84_11865).
(6) D-erythro-1-(Imidazol-4-yl)glycerol 3-phosphate => 3-(Imidazol-4-yl)-2-oxopropyl phosphate. D-erythro-1-(Imidazol-4-yl)glycerol 3-phosphate <=> 3-(Imidazol-4-yl)-2-oxopropyl phosphate + H2O (R03457, EC 4.2.1.19). Catalysed by imidazoleglycerol-phosphate dehydratase: hisB (FOC84_11860).
(7) 3-(Imidazol-4-yl)-2-oxopropyl phosphate <=> L-Histidinol phosphate. L-Histidinol phosphate + 2-Oxoglutarate <=> 3-(Imidazol-4-yl)-2-oxopropyl phosphate + L-Glutamate (R03243, EC 2.6.1.9). Catalysed by histidinol-phosphate aminotransferase: FOC84_02035, FOC84_04015, FOC84_11855, FOC84_16885.
(8) L-Histidinol phosphate => L-Histidinol. L-Histidinol phosphate + H2O <=> L-Histidinol + Orthophosphate (R03013, EC 3.1.3.15). Catalysed by histidinol-phosphatase: hisN (FOC84_13055); histidinol-phosphatase: FOC84_07850.
(9) L-Histidinol => L-Histidinal. L-Histidinol + NAD+ <=> L-Histidinal + NADH + H+ (R03012, EC 1.1.1.23). Catalysed by histidinol dehydrogenase: hisD (FOC84_11850).
(10) L-Histidinal => L-Histidine. L-Histidinal + H2O + NAD+ <=> L-Histidine + NADH + H+ (R01163, EC 1.1.1.23). Catalysed by histidinol dehydrogenase: hisD.

Reaction sequence 2 (genes listed for only part of it)
(1) L-Histidine => Urocanate. L-Histidine <=> Urocanate + Ammonia (R01168, EC 4.3.1.3). Catalysed by histidine ammonia-lyase: hutH (FOC84_11430), FOC84_33220.
(2) Urocanate => 4-Imidazolone-5-propanoate. 4-Imidazolone-5-propanoate <=> Urocanate + H2O (R02914, EC 4.2.1.49). Catalysed by urocanate hydratase: hutU (FOC84_11440), FOC84_33190.
(3) 4-Imidazolone-5-propanoate => N-Formimino-L-glutamate. 4-Imidazolone-5-propanoate + H2O <=> N-Formimino-L-glutamate (R02288, EC 3.5.2.7). Catalysed by imidazolonepropionase: FOC84_11425.
(4) N-Formimino-L-glutamate => N-Formyl-L-glutamate. Reaction R02286. No gene is listed for this step.
(5) N-Formyl-L-glutamate => L-Glutamate. N-Formyl-L-glutamate + H2O <=> Formate + L-Glutamate (R00525, EC 3.5.1.68). Catalysed by N-formylglutamate deformylase: hutG (FOC84_32890).
* Alternative to steps 4-5: N-Formimino-L-glutamate => L-Glutamate. N-Formimino-L-glutamate + H2O <=> L-Glutamate + Formamide (R02285, EC 3.5.3.8). Catalysed by formiminoglutamase: FOC84_31495.

Further reactions
* L-Glutamate + L-Cysteine => gamma-L-Glutamyl-L-cysteine. ATP + L-Glutamate + L-Cysteine <=> ADP + Orthophosphate + gamma-L-Glutamyl-L-cysteine (R00894, EC 6.3.2.2). Catalysed by glutamate---cysteine ligase: FOC84_10175.
* L-Histidine => Hercynine. L-Histidine + 3 S-Adenosyl-L-methionine + H+ <=> Hercynine + 3 S-Adenosyl-L-homocysteine (R01169, EC 2.1.1.44). Catalysed by L-histidine Nalpha-methyltransferase: egtD (FOC84_02850).
* Imidazole-4-acetaldehyde => Imidazole-4-acetate. Imidazole-4-acetaldehyde + NAD+ + H2O <=> Imidazole-4-acetate + NADH + H+ (R04065, EC 1.2.1.3). Catalysed by aldehyde dehydrogenase (NAD+): FOC84_32720.

The pathway described above: Histidine metabolism - Achromobacter pestifer
KEGG pathway apes00340
Class: Metabolism > Amino acid metabolism

Modules complete in this genome
* Histidine biosynthesis, PRPP => histidine (M00026)
* Histidine degradation, histidine => N-formiminoglutamate => glutamate (M00045)
